Pathway: Acarbose and validamycin biosynthesis - Paracoccus aminovorans
KEGG pathway pamn00525
Organism: Paracoccus aminovorans (Prokaryotes > Bacteria > Alphaproteobacteria > Paracoccus)
The steps and any description are KEGG's general ones. This genome's genes are matched to them by orthology.
Class: Metabolism > Biosynthesis of other secondary metabolites

[Reactions]
* D-Glucose 1-phosphate => dTDP-glucose. dTTP + D-Glucose 1-phosphate <=> Diphosphate + dTDP-glucose (R02328, EC 2.7.7.24). Catalysed by glucose-1-phosphate thymidylyltransferase: JCM7685_2606.
* dTDP-glucose => dTDP-4-oxo-6-deoxy-D-glucose. dTDP-glucose <=> dTDP-4-oxo-6-deoxy-D-glucose + H2O (R06513, EC 4.2.1.46). Catalysed by dTDP-glucose 4,6-dehydratase: rfbB (JCM7685_2608).
